Selenocysteinyl-tRNA(Sec) biosynthesis in Dehalogenimonas formicexedens

Class: Aminoacyl-tRNA biosynthesis. Proteins placed by automatic annotation (unreviewed entries).

Sub-pathway: L-seryl-tRNA(Sec) from L-serine and tRNA(Sec)
Step 1 of 1: serine--tRNA ligase (EC 6.1.1.11). Genes: serS (Dform_00630, A0A1P8F6C9)
  tRNA(Ser) + L-serine + ATP = L-seryl-tRNA(Ser) + AMP + diphosphate + H(+) [RHEA:12292]
  tRNA(Sec) + L-serine + ATP = L-seryl-tRNA(Sec) + AMP + diphosphate + H(+) [RHEA:42580]

Sub-pathway: selenocysteinyl-tRNA(Sec) from L-seryl-tRNA(Sec) (bacterial route)
Step 1 of 1: L-seryl-tRNA(Sec) selenium transferase (EC 2.9.1.1). Genes: selA (Dform_02179, A0A1P8FAK3)
  L-seryl-tRNA(Sec) + selenophosphate + H(+) = L-selenocysteinyl-tRNA(Sec) + phosphate [RHEA:22728]
